EMBL GEMs Bacillus azotoformans LMG 9581: Galactose metabolism
Organism: Bacillus azotoformans LMG 9581
3 reactions and 1 gene.
The model file names no subsystems; reactions are grouped by the subsystem or pathway that their identifiers have in BiGG, VMH, KEGG or MetaCyc, so a group may be only a fragment of its pathway.

reaction | equation | compartment | EC | gene rule | PMID
Galactose 1 phosphate uridylyltransferase | Alpha-D-Galactose 1-phosphate + H+ + UTP ⇌ Diphosphate + UDPgalactose | cytosol | 2.7.7.64 | WP_087946147.1 | -
Beta-glucuronidase (tryptophanyl) | H2O + Tryptophanyl-beta-D-glucuronide → D-Glucuronate + H+ + L-Tryptophan | cytosol | - | - | -
Glucuronosyltransferase (tryptophanyl) | L-Tryptophan + UDP-D-glucuronate ⇌ UDP + Tryptophanyl-beta-D-glucuronide | cytosol | - | - | -